Methylamine degradation in Seohaeicola zhoushanensis

Class: One-carbon metabolism. Proteins placed by automatic annotation (unreviewed entries).

Other members. Genes: GCM10017056_09830 (A0A8J3M669)
